Organism: Glycine soja
Source: PlantRegMap
Method: promoter motif matches that lie in conserved elements or pass the FunTFBS conservation filter

Targets with a functional binding site (FunTFBS) (127):
glysoja_032314, glysoja_016397, glysoja_047194, glysoja_047332, glysoja_031279, glysoja_000053, glysoja_034821, glysoja_043116, glysoja_000994, glysoja_022070, glysoja_016079, glysoja_042061, glysoja_008624, glysoja_048480, glysoja_013174, glysoja_018931, glysoja_019143, glysoja_043106, glysoja_022731, glysoja_031268, glysoja_014877, glysoja_040275, glysoja_024138, glysoja_005643, glysoja_008056,
glysoja_001401, glysoja_004693, glysoja_013036, glysoja_030878, glysoja_009928, glysoja_020852, glysoja_019564, glysoja_007322, glysoja_015260, glysoja_040592, glysoja_007887, glysoja_015870, glysoja_023862, glysoja_033897, glysoja_012407, glysoja_012098, glysoja_039391, glysoja_040756, glysoja_035646, glysoja_038093, glysoja_013179, glysoja_041411, glysoja_016120, glysoja_006813, glysoja_001427,
glysoja_016113, glysoja_035970, glysoja_024502, glysoja_028089, glysoja_011558, glysoja_024337, glysoja_037863, glysoja_026081, glysoja_036397, glysoja_043513, glysoja_030125, glysoja_020700, glysoja_020387, glysoja_045141, glysoja_007868, glysoja_017601, glysoja_031476, glysoja_017215, glysoja_017657, glysoja_028283, glysoja_000422, glysoja_039472, glysoja_027151, glysoja_014515, glysoja_036990,
glysoja_003216, glysoja_044930, glysoja_001477, glysoja_041637, glysoja_016766, glysoja_021422, glysoja_015631, glysoja_024137, glysoja_020448, glysoja_010864, glysoja_011141, glysoja_019149, glysoja_003530, glysoja_023114, glysoja_034774, glysoja_046373, glysoja_001304, glysoja_004603, glysoja_046631, glysoja_019565, glysoja_040631, glysoja_023246, glysoja_010539, glysoja_016712, glysoja_039360,
glysoja_002584, glysoja_014451, glysoja_020851, glysoja_041583, glysoja_018276, glysoja_023264, glysoja_039682, glysoja_004870, glysoja_008561, glysoja_048403, glysoja_002843, glysoja_024787, glysoja_009368, glysoja_012025, glysoja_010881, glysoja_027335, glysoja_018965, glysoja_023974, glysoja_021449, glysoja_004673, glysoja_027751, glysoja_013392, glysoja_041604, glysoja_049571, glysoja_026378,
glysoja_017370, glysoja_035572

Targets with a motif in a conserved element (668):
glysoja_000042, glysoja_000102, glysoja_000106, glysoja_000136, glysoja_000359, glysoja_000418, glysoja_000435, glysoja_000507, glysoja_000526, glysoja_000602, glysoja_000665, glysoja_000724, glysoja_000776, glysoja_000840, glysoja_000929, glysoja_000965, glysoja_000979, glysoja_000984, glysoja_000997, glysoja_001023, glysoja_001049, glysoja_001151, glysoja_001219, glysoja_001271, glysoja_001276,
glysoja_001375, glysoja_001500, glysoja_001524, glysoja_001528, glysoja_001533, glysoja_001594, glysoja_001726, glysoja_001752, glysoja_001771, glysoja_001787, glysoja_001788, glysoja_001822, glysoja_001867, glysoja_001925, glysoja_002075, glysoja_002085, glysoja_002145, glysoja_002164, glysoja_002215, glysoja_002355, glysoja_002490, glysoja_002532, glysoja_002578, glysoja_002644, glysoja_002666,
glysoja_002671, glysoja_002746, glysoja_002797, glysoja_002818, glysoja_002861, glysoja_002887, glysoja_002949, glysoja_002983, glysoja_002988, glysoja_003092, glysoja_003166, glysoja_003179, glysoja_003328, glysoja_003368, glysoja_003371, glysoja_003389, glysoja_003392, glysoja_003443, glysoja_003485, glysoja_003540, glysoja_003561, glysoja_003645, glysoja_003657, glysoja_003661, glysoja_003772,
glysoja_003838, glysoja_003849, glysoja_003935, glysoja_003986, glysoja_004046, glysoja_004187, glysoja_004306, glysoja_004486, glysoja_004490, glysoja_004548, glysoja_004563, glysoja_004609, glysoja_004689, glysoja_004699, glysoja_004737, glysoja_004844, glysoja_004855, glysoja_004856, glysoja_004901, glysoja_004910, glysoja_004971, glysoja_005040, glysoja_005045, glysoja_005280, glysoja_005304,
glysoja_005311, glysoja_005353, glysoja_005420, glysoja_005590, glysoja_005770, glysoja_005783, glysoja_005784, glysoja_005802, glysoja_005841, glysoja_005842, glysoja_005845, glysoja_005846, glysoja_005862, glysoja_005899, glysoja_005984, glysoja_006327, glysoja_006386, glysoja_006404, glysoja_006464, glysoja_006500, glysoja_006536, glysoja_006543, glysoja_006553, glysoja_006718, glysoja_006812,
glysoja_006898, glysoja_006915, glysoja_006991, glysoja_007099, glysoja_007249, glysoja_007266, glysoja_007287, glysoja_007524, glysoja_007593, glysoja_007701, glysoja_007738, glysoja_007767, glysoja_007771, glysoja_007819, glysoja_007823, glysoja_007880, glysoja_007964, glysoja_008188, glysoja_008256, glysoja_008709, glysoja_008710, glysoja_008749, glysoja_008782, glysoja_008866, glysoja_008957,
glysoja_009052, glysoja_009138, glysoja_009178, glysoja_009245, glysoja_009322, glysoja_009354, glysoja_009383, glysoja_009446, glysoja_009480, glysoja_009550, glysoja_009572, glysoja_009585, glysoja_009625, glysoja_009626, glysoja_009919, glysoja_009977, glysoja_009992, glysoja_010097, glysoja_010173, glysoja_010185, glysoja_010286, glysoja_010398, glysoja_010478, glysoja_010571, glysoja_010578,
glysoja_010908, glysoja_010949, glysoja_010950, glysoja_010959, glysoja_011070, glysoja_011208, glysoja_011252, glysoja_011262, glysoja_011282, glysoja_011359, glysoja_011572, glysoja_011594, glysoja_011605, glysoja_011623, glysoja_011875, glysoja_011979, glysoja_012057, glysoja_012179, glysoja_012339, glysoja_012416, glysoja_012425, glysoja_012467, glysoja_012500, glysoja_012501, glysoja_012692,
glysoja_012769, glysoja_012910, glysoja_013420, glysoja_013606, glysoja_013627, glysoja_013690, glysoja_013753, glysoja_013796, glysoja_013974, glysoja_014036, glysoja_014185, glysoja_014199, glysoja_014296, glysoja_014468, glysoja_014547, glysoja_014548, glysoja_014586, glysoja_014667, glysoja_014738, glysoja_014756, glysoja_014880, glysoja_014920, glysoja_015033, glysoja_015044, glysoja_015116,
glysoja_015186, glysoja_015311, glysoja_015335, glysoja_015356, glysoja_015368, glysoja_015391, glysoja_015618, glysoja_015623, glysoja_015670, glysoja_015762, glysoja_015792, glysoja_015814, glysoja_015831, glysoja_015899, glysoja_015945, glysoja_015994, glysoja_016046, glysoja_016097, glysoja_016188, glysoja_016206, glysoja_016239, glysoja_016267, glysoja_016319, glysoja_016339, glysoja_016351,
glysoja_016416, glysoja_016588, glysoja_016609, glysoja_016635, glysoja_016687, glysoja_016772, glysoja_016972, glysoja_016983, glysoja_017066, glysoja_017070, glysoja_017085, glysoja_017123, glysoja_017158, glysoja_017160, glysoja_017258, glysoja_017275, glysoja_017324, glysoja_017440, glysoja_017446, glysoja_017494, glysoja_017518, glysoja_017527, glysoja_017594, glysoja_017690, glysoja_017731,
glysoja_017769, glysoja_017799, glysoja_017818, glysoja_017834, glysoja_017842, glysoja_017843, glysoja_017954, glysoja_018121, glysoja_018132, glysoja_018190, glysoja_018196, glysoja_018205, glysoja_018218, glysoja_018529, glysoja_018590, glysoja_018660, glysoja_018949, glysoja_019027, glysoja_019061, glysoja_019168, glysoja_019210, glysoja_019305, glysoja_019422, glysoja_019625, glysoja_019795,
glysoja_019889, glysoja_019946, glysoja_019997, glysoja_019998, glysoja_020046, glysoja_020054, glysoja_020068, glysoja_020079, glysoja_020157, glysoja_020196, glysoja_020308, glysoja_020338, glysoja_020364, glysoja_020368, glysoja_020370, glysoja_020399, glysoja_020402, glysoja_020467, glysoja_020642, glysoja_020703, glysoja_020715, glysoja_020819, glysoja_020934, glysoja_020967, glysoja_021106,
glysoja_021150, glysoja_021160, glysoja_021287, glysoja_021367, glysoja_021388, glysoja_021410, glysoja_021438, glysoja_021543, glysoja_021638, glysoja_021681, glysoja_021707, glysoja_021756, glysoja_021778, glysoja_021789, glysoja_021845, glysoja_021979, glysoja_021992, glysoja_022021, glysoja_022058, glysoja_022095, glysoja_022226, glysoja_022291, glysoja_022539, glysoja_022548, glysoja_022620,
glysoja_022622, glysoja_022662, glysoja_022674, glysoja_022809, glysoja_022810, glysoja_022918, glysoja_022926, glysoja_023104, glysoja_023125, glysoja_023217, glysoja_023583, glysoja_023596, glysoja_023707, glysoja_023796, glysoja_023797, glysoja_023840, glysoja_023953, glysoja_023966, glysoja_023967, glysoja_024086, glysoja_024131, glysoja_024222, glysoja_024309, glysoja_024443, glysoja_024521,
glysoja_024557, glysoja_024588, glysoja_024590, glysoja_024742, glysoja_024838, glysoja_024849, glysoja_024943, glysoja_024995, glysoja_025202, glysoja_025217, glysoja_025291, glysoja_025316, glysoja_025354, glysoja_025378, glysoja_025386, glysoja_025453, glysoja_025567, glysoja_025636, glysoja_025697, glysoja_025717, glysoja_025822, glysoja_025825, glysoja_025863, glysoja_026187, glysoja_026240,
glysoja_026252, glysoja_026375, glysoja_026435, glysoja_026446, glysoja_026477, glysoja_026529, glysoja_026534, glysoja_026746, glysoja_026759, glysoja_026836, glysoja_027002, glysoja_027038, glysoja_027062, glysoja_027064, glysoja_027146, glysoja_027166, glysoja_027170, glysoja_027265, glysoja_027464, glysoja_027577, glysoja_027647, glysoja_027692, glysoja_027765, glysoja_027796, glysoja_027932,
glysoja_028019, glysoja_028046, glysoja_028051, glysoja_028094, glysoja_028275, glysoja_028302, glysoja_028385, glysoja_028402, glysoja_028523, glysoja_028573, glysoja_028638, glysoja_028695, glysoja_028791, glysoja_028915, glysoja_028965, glysoja_029025, glysoja_029073, glysoja_029084, glysoja_029121, glysoja_029217, glysoja_029238, glysoja_029246, glysoja_029340, glysoja_029432, glysoja_029464,
glysoja_029481, glysoja_029677, glysoja_029708, glysoja_029789, glysoja_029898, glysoja_030087, glysoja_030221, glysoja_030271, glysoja_030435, glysoja_030551, glysoja_030722, glysoja_030814, glysoja_030907, glysoja_030911, glysoja_030955, glysoja_031109, glysoja_031172, glysoja_031225, glysoja_031401, glysoja_031446, glysoja_031669, glysoja_031831, glysoja_031924, glysoja_031955, glysoja_031961,
glysoja_032243, glysoja_032287, glysoja_032321, glysoja_032473, glysoja_032709, glysoja_032712, glysoja_032973, glysoja_033016, glysoja_033178, glysoja_033183, glysoja_033427, glysoja_033498, glysoja_033550, glysoja_033565, glysoja_033806, glysoja_033815, glysoja_033817, glysoja_033854, glysoja_033957, glysoja_034048, glysoja_034062, glysoja_034155, glysoja_034190, glysoja_034194, glysoja_034195,
glysoja_034218, glysoja_034330, glysoja_034366, glysoja_034371, glysoja_034438, glysoja_034464, glysoja_034470, glysoja_034508, glysoja_034556, glysoja_034609, glysoja_034727, glysoja_034855, glysoja_035171, glysoja_035196, glysoja_035226, glysoja_035287, glysoja_035368, glysoja_035519, glysoja_035528, glysoja_035557, glysoja_035744, glysoja_035765, glysoja_035885, glysoja_036063, glysoja_036071,
glysoja_036082, glysoja_036105, glysoja_036166, glysoja_036275, glysoja_036276, glysoja_036277, glysoja_036299, glysoja_036366, glysoja_036536, glysoja_036636, glysoja_036637, glysoja_036668, glysoja_036842, glysoja_036864, glysoja_036976, glysoja_037014, glysoja_037039, glysoja_037281, glysoja_037294, glysoja_037339, glysoja_037401, glysoja_037517, glysoja_037523, glysoja_037590, glysoja_037867,
glysoja_038111, glysoja_038139, glysoja_038172, glysoja_038398, glysoja_038526, glysoja_038714, glysoja_038759, glysoja_038789, glysoja_038820, glysoja_038892, glysoja_038900, glysoja_039145, glysoja_039156, glysoja_039257, glysoja_039420, glysoja_039488, glysoja_039502, glysoja_039535, glysoja_039712, glysoja_039713, glysoja_039827, glysoja_039915, glysoja_039921, glysoja_039994, glysoja_040065,
glysoja_040072, glysoja_040374, glysoja_040491, glysoja_040521, glysoja_040661, glysoja_040858, glysoja_040883, glysoja_041057, glysoja_041176, glysoja_041285, glysoja_041382, glysoja_041521, glysoja_041624, glysoja_041656, glysoja_041685, glysoja_041735, glysoja_041936, glysoja_042006, glysoja_042030, glysoja_042249, glysoja_042293, glysoja_042490, glysoja_042670, glysoja_042681, glysoja_042702,
glysoja_042873, glysoja_042874, glysoja_042891, glysoja_043005, glysoja_043122, glysoja_043511, glysoja_043606, glysoja_043678, glysoja_043725, glysoja_044199, glysoja_044213, glysoja_044291, glysoja_044293, glysoja_044623, glysoja_044688, glysoja_044704, glysoja_044831, glysoja_044859, glysoja_044877, glysoja_044915, glysoja_045230, glysoja_045250, glysoja_045268, glysoja_045447, glysoja_045592,
glysoja_045601, glysoja_045673, glysoja_045687, glysoja_045744, glysoja_045949, glysoja_046147, glysoja_046177, glysoja_046196, glysoja_046258, glysoja_046394, glysoja_046425, glysoja_046435, glysoja_046484, glysoja_046485, glysoja_046703, glysoja_046846, glysoja_046847, glysoja_046935, glysoja_047091, glysoja_047188, glysoja_047628, glysoja_047720, glysoja_047926, glysoja_047928, glysoja_048101,
glysoja_048123, glysoja_048142, glysoja_048251, glysoja_048544, glysoja_048610, glysoja_048774, glysoja_048870, glysoja_048924, glysoja_049006, glysoja_049316, glysoja_049324, glysoja_049338, glysoja_049431, glysoja_049534, glysoja_049592, glysoja_049682, glysoja_049841, glysoja_050078

Regulon: glysoja_014374 targets
